Pathway: Indole diterpene alkaloid biosynthesis - Metarhizium brunneum
KEGG pathway mbrn00403
Organism: Metarhizium brunneum (Eukaryotes > Fungi > Ascomycetes > Sordariomycetes)
Genes are placed on KEGG's reference pathway by orthology. The organism may not use every step.
Class: Metabolism > Biosynthesis of other secondary metabolites

[Paspaline biosynthesis, geranylgeranyl-PP + indoleglycerol phosphate => paspaline (module M00661, complete in this genome)]
1) Geranylgeranyl diphosphate + Indoleglycerol phosphate => 3-Geranylgeranylindole. Geranylgeranyl diphosphate + Indoleglycerol phosphate <=> 3-Geranylgeranylindole + D-Glyceraldehyde 3-phosphate + Diphosphate (R10349). Catalysed by geranylgeranyldiphosphate transferase: ltmC (26245742).
2) 3-Geranylgeranylindole => 10,11-Epoxy-3-geranylgeranylindole. Reaction R10350. No gene is listed for this step.
3) 10,11-Epoxy-3-geranylgeranylindole <=> Emindole SB (R10352). Catalysed by paspaline synthase: ltmB (26245743), atmB (90968212).
4) Emindole SB => 14,15-Epoxyemindole SB. Reaction R10351. No gene is listed for this step.
5) 14,15-Epoxyemindole SB <=> Paspaline (R10353). Catalysed by paspaline synthase: ltmB, atmB.

[Modules complete in this genome]
Paspaline biosynthesis, geranylgeranyl-PP + indoleglycerol phosphate => paspaline (M00661)
